Photosystem I in Aequorivita sublithincola DSM 14238

Genome GCF_000265385.1 (Bacteroidota); 2 of 17 orthologous groups present.

- Ycf3, Photosystem I assembly protein Ycf3, contains TPR repeats (COG5713): AEQSU_RS03210 (WP_042492267.1, 454 aa)
- Ycf37, Photosystem I assembly protein Ycf37, contains TPR repeats (COG5714): AEQSU_RS09045 (WP_014782559.1, 656 aa), AEQSU_RS16305 (WP_014783833.1, 486 aa)
Not found in this genome: PsaA (COG5701), PsaB (COG5702), PsaC (COG5703), PsaD (COG5704), PsaE (COG5705), PsaF (COG5706), PsaI (COG5707), PsaJ (COG5708), PsaK (COG5709), PsaL (COG5710), PsaM (COG5711), Ycf4 (COG5712), Ycf33 (COG5715), LHCA5 (COG5743), PsaX (COG5745)
